Organism: Candidatus Burkholderia verschuerenii. Proteins placed by automatic annotation (unreviewed entries).

Sub-pathway: acetyl-CoA from acetate
Step 1 of 2: acetate kinase (EC 2.7.2.1). Genes: ackA (BVER_05041, A0A0L0M9Z5), ackA (BVER_02205, A0A0L0MI52)
  acetate + ATP = acetyl phosphate + ADP [RHEA:11352]

Pathway: acetyl-CoA biosynthesis (metabolic intermediate biosynthesis) in Candidatus Burkholderia verschuerenii.
